Pathway: Quorum sensing - Amycolatopsis rhizosphaerihabitans
KEGG pathway arhi02024
Organism: Amycolatopsis rhizosphaerihabitans (Prokaryotes > Bacteria > Actinomycetota > Amycolatopsis)
Projected from a reference pathway through KEGG orthologs, so not all of it need apply to this organism.
Only part of this genome's gene assignments is listed here.
Class: Cellular Processes > Cellular community - prokaryotes

Genes
* secG (AB5I40_12930): preprotein translocase subunit SecG [K03075]
* secY (AB5I40_23070): preprotein translocase subunit SecY [K03076]
* ftsY (AB5I40_17045): fused signal recognition particle receptor [K03110]
* yidC (AB5I40_26760): YidC/Oxa1 family membrane protein insertase [K03217]
